Lipoprotein biosynthesis (diacylglyceryl transfer) in Bacteroides faecium

Class: Protein modification. Proteins placed by automatic annotation (unreviewed entries).

Member: phosphatidylglycerol--prolipoprotein diacylglyceryl transferase (EC 2.5.1.145). Genes: lgt (BacF7301_04690, A0A6H0KJA9)
  L-cysteinyl-[prolipoprotein] + a 1,2-diacyl-sn-glycero-3-phospho-(1'-sn-glycerol) = an S-1,2-diacyl-sn-glyceryl-L-cysteinyl-[prolipoprotein] + sn-glycerol 1-phosphate + H(+) [RHEA:56712]
